Organism: Chlorobaculum parvum NCIB 8327. Proteins placed by automatic annotation (unreviewed entries).

Sub-pathway: L-cysteine from L-serine
Step 1 of 2: serine O-acetyltransferase (EC 2.3.1.30). Genes: Cpar_1356 (B3QPA5)
  L-serine + acetyl-CoA = O-acetyl-L-serine + CoA [RHEA:24560]

Pathway: L-cysteine biosynthesis (amino-acid biosynthesis) in Chlorobaculum parvum NCIB 8327.
